Organism: Hibiscus syriacus. Proteins placed by automatic annotation (unreviewed entries).

Sub-pathway: prephenate from chorismate
Step 1 of 1: chorismate mutase (EC 5.4.99.5). Genes: F3Y22_tig00112044pilonHSYRG00124 (A0A6A2X6U1), F3Y22_tig00116972pilonHSYRG00005 (A0A6A2XPJ8), F3Y22_tig00112530pilonHSYRG00077 (A0A6A2XUI5), F3Y22_tig00112801pilonHSYRG00059 (A0A6A2Y2W7), F3Y22_tig00110788pilonHSYRG00565 (A0A6A2ZRK4), F3Y22_tig00110621pilonHSYRG00339 (A0A6A3A1H7), F3Y22_tig00110570pilonHSYRG00030 (A0A6A3A5R6), F3Y22_tig00110388pilonHSYRG00179 (A0A6A3AUG2), F3Y22_tig00110327pilonHSYRG00146 (A0A6A3AZR1), F3Y22_tig00110328pilonHSYRG01043 (A0A6A3AZW9), F3Y22_tig00007099pilonHSYRG00001 (A0A6A3CGQ9), F3Y22_tig00001728pilonHSYRG00124 (A0A6A3CWN7)
  chorismate = prephenate [RHEA:13897]

Pathway: prephenate biosynthesis (metabolic intermediate biosynthesis) in Hibiscus syriacus.
